Protein biosynthesis > organelle translation machineries > plastidial ribosome > large subunit proteome
Arabidopsis thaliana, MapMan bin assignment (Mercator4 X4, Ensembl Plants 39)

Identifier: 17.6.2.1
Parent bin: Protein biosynthesis > organelle translation machineries > plastidial ribosome
Child terms with annotated genes: Protein biosynthesis > organelle translation machineries > plastidial ribosome > large subunit proteome > psRPL1 component (1); Protein biosynthesis > organelle translation machineries > plastidial ribosome > large subunit proteome > psRPL2 component (1); Protein biosynthesis > organelle translation machineries > plastidial ribosome > large subunit proteome > psRPL4 component (1); Protein biosynthesis > organelle translation machineries > plastidial ribosome > large subunit proteome > psRPL10 | mtRPL10 component (1); Protein biosynthesis > organelle translation machineries > plastidial ribosome > large subunit proteome > psRPL12 component (3); Protein biosynthesis > organelle translation machineries > plastidial ribosome > large subunit proteome > psRPL14 component (1); Protein biosynthesis > organelle translation machineries > plastidial ribosome > large subunit proteome > psRPL16 component (1); Protein biosynthesis > organelle translation machineries > plastidial ribosome > large subunit proteome > psRPL17 component (1); Protein biosynthesis > organelle translation machineries > plastidial ribosome > large subunit proteome > psRPL19 component (2); Protein biosynthesis > organelle translation machineries > plastidial ribosome > large subunit proteome > psRPL20 component (1); Protein biosynthesis > organelle translation machineries > plastidial ribosome > large subunit proteome > psRPL21 component (1); Protein biosynthesis > organelle translation machineries > plastidial ribosome > large subunit proteome > psRPL22 component (1); Protein biosynthesis > organelle translation machineries > plastidial ribosome > large subunit proteome > psRPL23 component (1); Protein biosynthesis > organelle translation machineries > plastidial ribosome > large subunit proteome > psRPL29 component (1); Protein biosynthesis > organelle translation machineries > plastidial ribosome > large subunit proteome > psRPL31 component (1); Protein biosynthesis > organelle translation machineries > plastidial ribosome > large subunit proteome > psRPL32 component (1); Protein biosynthesis > organelle translation machineries > plastidial ribosome > large subunit proteome > psRPL33 component (1); Protein biosynthesis > organelle translation machineries > plastidial ribosome > large subunit proteome > psRPL34 component (1); Protein biosynthesis > organelle translation machineries > plastidial ribosome > large subunit proteome > psRPL35 component (1); Protein biosynthesis > organelle translation machineries > plastidial ribosome > large subunit proteome > psRPL36 component (1); Protein biosynthesis > organelle translation machineries > plastidial ribosome > large subunit proteome > psPSRP5 component (1); Protein biosynthesis > organelle translation machineries > plastidial ribosome > large subunit proteome > psPSRP6 component (1)

Protein biosynthesis > organelle translation machineries > plastidial ribosome > large subunit proteome > psRPL1 component (1):
EMB3126

Protein biosynthesis > organelle translation machineries > plastidial ribosome > large subunit proteome > psRPL2 component (1):
- rpl2 (ribosomal protein L2)

Protein biosynthesis > organelle translation machineries > plastidial ribosome > large subunit proteome > psRPL4 component (1):
- RPL4 (ribosomal protein L4)

Protein biosynthesis > organelle translation machineries > plastidial ribosome > large subunit proteome > psRPL10 | mtRPL10 component (1):
AT3G12370

Protein biosynthesis > organelle translation machineries > plastidial ribosome > large subunit proteome > psRPL12 component (3):
RPL12-B, RPL12-C, RPL12-A

Protein biosynthesis > organelle translation machineries > plastidial ribosome > large subunit proteome > psRPL14 component (1):
- rpl14 (ribosomal protein L14)

Protein biosynthesis > organelle translation machineries > plastidial ribosome > large subunit proteome > psRPL16 component (1):
- rpl16 (ribosomal protein L16)

Protein biosynthesis > organelle translation machineries > plastidial ribosome > large subunit proteome > psRPL17 component (1):
AT3G54210

Protein biosynthesis > organelle translation machineries > plastidial ribosome > large subunit proteome > psRPL19 component (2):
AT5G47190, AT4G17560

Protein biosynthesis > organelle translation machineries > plastidial ribosome > large subunit proteome > psRPL20 component (1):
rpl20

Protein biosynthesis > organelle translation machineries > plastidial ribosome > large subunit proteome > psRPL21 component (1):
RPL21C

Protein biosynthesis > organelle translation machineries > plastidial ribosome > large subunit proteome > psRPL22 component (1):
rpl22

Protein biosynthesis > organelle translation machineries > plastidial ribosome > large subunit proteome > psRPL23 component (1):
rpl23

Protein biosynthesis > organelle translation machineries > plastidial ribosome > large subunit proteome > psRPL29 component (1):
- AT5G65220 (Ribosomal L29 family protein)

Protein biosynthesis > organelle translation machineries > plastidial ribosome > large subunit proteome > psRPL31 component (1):
- emb2184 (Ribosomal protein L31)

Protein biosynthesis > organelle translation machineries > plastidial ribosome > large subunit proteome > psRPL32 component (1):
rpl32

Protein biosynthesis > organelle translation machineries > plastidial ribosome > large subunit proteome > psRPL33 component (1):
- rpl33 (ribosomal protein L33)

Protein biosynthesis > organelle translation machineries > plastidial ribosome > large subunit proteome > psRPL34 component (1):
AT1G29070

Protein biosynthesis > organelle translation machineries > plastidial ribosome > large subunit proteome > psRPL35 component (1):
- PRPL35 (Ribosomal protein L35)

Protein biosynthesis > organelle translation machineries > plastidial ribosome > large subunit proteome > psRPL36 component (1):
rpl36

Protein biosynthesis > organelle translation machineries > plastidial ribosome > large subunit proteome > psPSRP5 component (1):
PSRP5

Protein biosynthesis > organelle translation machineries > plastidial ribosome > large subunit proteome > psPSRP6 component (1):
PSRP6
